1,4-dihydroxy-2-naphthoate biosynthesis in Actinomadura logoneensis

Class: Quinol/quinone metabolism. Proteins placed by automatic annotation (unreviewed entries).

Sub-pathway: 1,4-dihydroxy-2-naphthoate from chorismate
Step 2 of 7: 2-succinyl-5-enolpyruvyl-6-hydroxy-3-cyclohexene-1-carboxylic-acid synthase (EC 2.2.1.9). Genes: menD (DZF91_28935, A0A372JEE9)
  isochorismate + 2-oxoglutarate + H(+) = 5-enolpyruvoyl-6-hydroxy-2-succinyl-cyclohex-3-ene-1-carboxylate + CO2 [RHEA:25593]
Step 4 of 7: o-succinylbenzoate synthase (EC 4.2.1.113). Genes: menC (DZF91_28940, A0A372JDX7)
  (1R,6R)-6-hydroxy-2-succinyl-cyclohexa-2,4-diene-1-carboxylate = 2-succinylbenzoate + H2O [RHEA:10196]
Step 6 of 7: 1,4-dihydroxy-2-naphthoyl-CoA synthase (EC 4.1.3.36). Genes: menB (DZF91_28945, A0A372JFQ6)
  2-succinylbenzoyl-CoA + H(+) = 1,4-dihydroxy-2-naphthoyl-CoA + H2O [RHEA:26562]

Not placed at a step:
Other members. Genes: menC (DZF91_38435, A0A372J979), menC (DZF91_26220, A0A372JFC3), menC (DZF91_12325, A0A372JMW9)
